L-homocysteine biosynthesis in Mycobacterium helveticum

Class: Amino-acid biosynthesis. Proteins placed by automatic annotation (unreviewed entries).

Sub-pathway: L-homocysteine from S-adenosyl-L-homocysteine
Step 1 of 1: adenosylhomocysteinase (EC 3.13.2.1). Genes: ahcY (FPZ47_09170, A0A557XWN0)
  S-adenosyl-L-homocysteine + H2O = L-homocysteine + adenosine [RHEA:21708]
